S-adenosyl-L-methionine biosynthesis in [Torrubiella] hemipterigena

Class: Amino-acid biosynthesis. Proteins placed by automatic annotation (unreviewed entries).

Sub-pathway: S-adenosyl-L-methionine from L-methionine
Step 1 of 1: methionine adenosyltransferase (EC 2.5.1.6). Genes: VHEMI09569 (A0A0A1TRQ6)
  L-methionine + ATP + H2O = S-adenosyl-L-methionine + phosphate + diphosphate [RHEA:21080]

Not placed at a step:
Other members. Genes: VHEMI01041 (A0A0A1SKU7)
